Malonyl-CoA biosynthesis in Ferrimonas sediminum

Class: Lipid metabolism. Proteins placed by automatic annotation (unreviewed entries).

Sub-pathway: malonyl-CoA from acetyl-CoA
Step 1 of 1: biotin carboxylase (EC 6.3.4.14). Genes: SAMN04488540_101430 (A0A1G8KN21)
  N(6)-biotinyl-L-lysyl-[protein] + hydrogencarbonate + ATP = N(6)-carboxybiotinyl-L-lysyl-[protein] + ADP + phosphate + H(+) [RHEA:13501]
Step 1 of 1: acetyl-CoA carboxytransferase (EC 2.1.3.15). Genes: accA (SAMN04488540_10288, A0A1G8LLI7), accD (SAMN04488540_11622, A0A1G8XWJ6)
  N(6)-carboxybiotinyl-L-lysyl-[protein] + acetyl-CoA = N(6)-biotinyl-L-lysyl-[protein] + malonyl-CoA [RHEA:54728]
